# Alanine, aspartate and glutamate metabolism - Candidatus Pseudothioglobus singularis
KEGG pathway tsn00250
Organism: Candidatus Pseudothioglobus singularis (Prokaryotes > Bacteria > other Gammaproteobacteria > Pseudothioglobus)
The steps and any description are KEGG's general ones. This genome's genes are matched to them by orthology.
Class: Metabolism > Amino acid metabolism

Reactions:
Succinate semialdehyde => Succinate. Succinate semialdehyde + NAD+ + H2O <=> Succinate + NADH + H+ (R00713, EC 1.2.1.16). Catalysed by succinate-semialdehyde dehydrogenase / glutarate-semialdehyde dehydrogenase: gabD (W908_02460).
Succinate semialdehyde => Succinate. Succinate semialdehyde + NADP+ + H2O <=> Succinate + NADPH + H+ (R00714, EC 1.2.1.16, 1.2.1.79). Catalysed by succinate-semialdehyde dehydrogenase / glutarate-semialdehyde dehydrogenase: gabD.
L-Glutamate <=> Ammonia + 2-Oxoglutarate. L-Glutamate + NADP+ + H2O <=> 2-Oxoglutarate + Ammonia + NADPH + H+ (R00248, EC 1.4.1.13). Catalysed by glutamate synthase (NADPH) large chain: W908_07850; glutamate synthase (NADPH) small chain: W908_06830.
L-Glutamine + 2-Oxoglutarate => L-Glutamate. 2 L-Glutamate + NADP+ <=> L-Glutamine + 2-Oxoglutarate + NADPH + H+ (R00114, EC 1.4.1.13). Catalysed by glutamate synthase (NADPH) large chain: W908_07850; glutamate synthase (NADPH) small chain: W908_06830.
L-Glutamate => L-Glutamine. ATP + L-Glutamate + Ammonia <=> ADP + Orthophosphate + L-Glutamine (R00253, EC 6.3.1.2). Catalysed by glutamine synthetase: W908_02485, W908_01930, glnA (W908_04005), W908_05685, W908_01950.
L-Glutamine => Ammonia + L-Glutamate. L-Glutamine + H2O <=> L-Glutamate + Ammonia (R00256, EC 6.3.5.5). Catalysed by carbamoyl-phosphate synthase large subunit: carB (W908_06865); carbamoyl-phosphate synthase small subunit: W908_06870.
L-Glutamine => Carbamoyl phosphate. 2 ATP + L-Glutamine + HCO3- + H2O <=> 2 ADP + Orthophosphate + L-Glutamate + Carbamoyl phosphate (R00575, EC 6.3.5.5). Catalysed by carbamoyl-phosphate synthase large subunit: carB; carbamoyl-phosphate synthase small subunit: W908_06870.
L-Glutamine => D-Glucosamine 6-phosphate. L-Glutamine + D-Fructose 6-phosphate <=> L-Glutamate + D-Glucosamine 6-phosphate (R00768, EC 2.6.1.16). Catalysed by glutamine---fructose-6-phosphate transaminase (isomerizing): W908_06910.
L-Glutamine => 5-Phosphoribosylamine. 5-Phosphoribosylamine + Diphosphate + L-Glutamate <=> L-Glutamine + 5-Phospho-alpha-D-ribose 1-diphosphate + H2O (R01072, EC 2.4.2.14). Catalysed by amidophosphoribosyltransferase: W908_07740.
(S)-1-Pyrroline-5-carboxylate <=> L-Glutamate. (S)-1-Pyrroline-5-carboxylate + NAD+ + 2 H2O <=> L-Glutamate + NADH + H+ (R00707, EC 1.2.1.88). Catalysed by RHH-type transcriptional regulator, proline utilization regulon repressor / proline dehydrogenase / delta 1-pyrroline-5-carboxylate dehydrogenase: W908_01515.
(S)-1-Pyrroline-5-carboxylate <=> L-Glutamate. (S)-1-Pyrroline-5-carboxylate + NADP+ + 2 H2O <=> L-Glutamate + NADPH + H+ (R00708, EC 1.2.1.88). Catalysed by RHH-type transcriptional regulator, proline utilization regulon repressor / proline dehydrogenase / delta 1-pyrroline-5-carboxylate dehydrogenase: W908_01515.
Pyruvate => L-Alanine. L-Alanine + NAD+ + H2O <=> Pyruvate + Ammonia + NADH + H+ (R00396, EC 1.4.1.1). Catalysed by alanine dehydrogenase: W908_04085.
L-Alanine => Pyruvate. L-Alanine + Glyoxylate <=> Pyruvate + Glycine (R00369, EC 2.6.1.44). Catalysed by alanine-glyoxylate transaminase / serine-glyoxylate transaminase / serine-pyruvate transaminase: W908_06515.
L-Aspartate <=> Oxaloacetate. L-Aspartate + 2-Oxoglutarate <=> Oxaloacetate + L-Glutamate (R00355, EC 2.6.1.1). Catalysed by aspartate aminotransferase: W908_03370.
L-Aspartate => Oxaloacetate. L-Aspartate + H2O + Oxygen <=> Oxaloacetate + Ammonia + Hydrogen peroxide (R00357, EC 1.4.3.16). Catalysed by L-aspartate oxidase: W908_07515.
L-Asparagine => L-Aspartate. L-Asparagine + H2O <=> L-Aspartate + Ammonia (R00485, EC 3.5.1.1). Catalysed by L-asparaginase: W908_01790.
L-Aspartate => Fumarate. L-Aspartate <=> Fumarate + Ammonia (R00490, EC 4.3.1.1). Catalysed by aspartate ammonia-lyase: aspA (W908_01555).
L-Aspartate <=> L-Asparagine. ATP + L-Aspartate + L-Glutamine + H2O <=> AMP + Diphosphate + L-Asparagine + L-Glutamate (R00578, EC 6.3.5.4). Catalysed by asparagine synthase (glutamine-hydrolysing): W908_02815.
L-Aspartate => N6-(1,2-Dicarboxyethyl)-AMP. GTP + IMP + L-Aspartate <=> GDP + Orthophosphate + N6-(1,2-Dicarboxyethyl)-AMP (R01135, EC 6.3.4.4). Catalysed by adenylosuccinate synthase: W908_03930.
N6-(1,2-Dicarboxyethyl)-AMP => Fumarate. N6-(1,2-Dicarboxyethyl)-AMP <=> Fumarate + AMP (R01083, EC 4.3.2.2). Catalysed by adenylosuccinate lyase: W908_07640.
L-Aspartate => N-Carbamoyl-L-aspartate. Carbamoyl phosphate + L-Aspartate <=> Orthophosphate + N-Carbamoyl-L-aspartate (R01397, EC 2.1.3.2). Catalysed by aspartate carbamoyltransferase catalytic subunit: pyrB (W908_08485).
L-Aspartate => N-(L-Arginino)succinate. ATP + L-Citrulline + L-Aspartate <=> AMP + Diphosphate + N-(L-Arginino)succinate (R01954, EC 6.3.4.5). Catalysed by argininosuccinate synthase: W908_01250.
N-(L-Arginino)succinate => Fumarate. N-(L-Arginino)succinate <=> Fumarate + L-Arginine (R01086, EC 4.3.2.1). Catalysed by argininosuccinate lyase: W908_02395.
